Organism: Spirodela polyrhiza
Source: MapMan bin assignment (PLAZA 5.0)

Genes assigned to this bin (3):
- Spipo1G0039400
- Spipo2G0101900
- Spipo2G0102000

MapMan bin: Solute transport > carrier-mediated transport > MFS superfamily > SP family > polyol/monosaccharide transporter (PLT)
Identifier: 24.2.2.1.7
Parent bin: Solute transport > carrier-mediated transport > MFS superfamily > SP family
